EMBL GEMs Desulfovibrio gigas DSM 1382 ATCC 19364: Glycine and Serine Metabolism
Organism: Desulfovibrio gigas DSM 1382 ATCC 19364
8 reactions and 8 genes.
The model file names no subsystems; reactions are grouped by the subsystem or pathway that their identifiers have in BiGG, VMH, KEGG or MetaCyc, so a group may be only a fragment of its pathway.

1. Alanine glyoxylate aminotransferase  irreversible (AGTi), EC 2.6.1.44
   L-Alanine + Glyoxylate <=> Glycine + Pyruvate  (cytosol)
   Genes: WP_021759357.1

2. Glycine hydroxymethyltransferase, reversible (GHMT2r), EC 2.1.2.1
   L-Serine + 5,6,7,8-Tetrahydrofolate <=> Glycine + H2O + 5,10-Methylenetetrahydrofolate  (cytosol)
   Genes: WP_021760567.1

3. Glycine C-acetyltransferase (GLYAT), EC 2.3.1.37
   Acetyl-CoA + Glycine <=> L-2-Amino-3-oxobutanoate + CoA  (cytosol)
   Genes: WP_021762227.1

4. Glycerate kinase (GLYCK2), EC 2.7.1.31
   ATP + (R)-Glycerate => D-Glycerate 2-phosphate + ADP + H+  (cytosol)
   Genes: WP_021761159.1

5. Phosphoglycerate dehydrogenase (PGCD), EC 1.1.1.95
   3-Phospho-D-glycerate + NAD+ => 3-Phosphohydroxypyruvate + H+ + NADH  (cytosol)

6. Phosphoserine transaminase (PSERT), EC 2.6.1.52
   3-Phosphohydroxypyruvate + L-Glutamate => 2-Oxoglutarate + O-Phospho-L-serine  (cytosol)
   Genes: WP_021759990.1

7. Phosphoserine phosphatase (L-serine) (PSP_L), EC 3.1.3.3
   H2O + O-Phospho-L-serine => Phosphate + L-Serine  (cytosol)
   Genes: WP_021762034.1 or WP_081696741.1

8. L-serine deaminase (SERD_L), EC 4.3.1.19
   L-Serine => Ammonium + Pyruvate  (cytosol)
   Genes: WP_021761666.1